Carbohydrate-active enzymes of one genome, by CAZy family (locus or protein name [GenBank protein]).
Glycoside Hydrolases (GH) in 13 proteins; GlycosylTransferases (GT) in 21 proteins; Carbohydrate Esterases (CE) in 1 proteins

GH1 (2): alkyl β-glucosidase (membrane-bound) (BGPh; BglA; PH0366) [BAA29440.1]; β-mannosidase (BglB;PH0501) [BAA29589.1]
GH5 (1): endo-β-1,4-glucanase (EGPh; EglB; TCel3; PH1171) [BAA30271.1]
GH35 (1): exo-β-glucosaminidase (BglC;PH0511.1;PH0511) [BAA29599.1]
GH38 (1): PH0835 [BAA29929.1]
GH57 (4): PH0193 (AmyA) [BAA29262.1]; PH0368 [BAA29442.1]; glycogen branching enzyme (GBE;PhGBE;PH1386) [BAA30492.1]; PH1023 [BAA30120.1]
GH65 (1): PH0746 [BAA29837.1]
GH122 (1): PH0222 [BAA29294.1]
GH130 (1): ORF [BAA30206.1]
GH176 (1): ORF [BAA30322.1]
GT2 (9): GDP-Man: dolichyl-phosphate β-mannosyltransferase (PH0051) [BAA29119.1]; PH0396 [BAA29471.1]; PH0401 [BAA29476.1]; PH0424 [BAA29510.1]; PH0430 [BAA29516.1]; PH0433 [BAA29519.1]; PH0456 [BAA29542.1]; PH1585 [BAA30697.1]; PH1596 [BAA30708.1]
GT4 (5): PH0434 [BAA29520.1]; PH1844 [BAA30965.1]; PH0432 [BAA29518.1]; NDP-Glc: α-glucose α-glucosyltransferase / a,α-trehalose synthase (TreT;PhGT;PH1035) [BAA30133.1]; PH0426 [BAA29512.1]
GT5 (1): PH0069 [BAA29138.1]
GT35 (1): PH1512 [BAA30620.1]
GT55 (1): α-mannosyltransferase (MPG synthase; PH0927) [BAA30023.1]
GT66 (2): oligosaccharyltransferase (AglB-L;PhAglB-L;PH0242) [BAA29314.1]; PH1271 [BAA30374.1]
GT81 (1): PH1879 [BAA31001.1]
GTnc (1): ORF [BAA30760.1]
CE14 (1): N,N'-diacetylchitobiose deacetylase / N-acetylglucosamine deacetylase (DacPh; Ph-Dac; PH0499) [BAA29587.1]

Together, these records describe Pyrococcus horikoshii OT3.